Type IVB secretion/DNA transfer system in Mycobacterium marinum M

Genome GCF_000018345.1 (Actinomycetota); 1 of 7 orthologous groups present.

- DotG, Type IVB secretion/DNA transfer system protein DotG/IcmE, contains pentapeptide repeats (COG1357): MMAR_RS04580 (WP_012392852.1, 1221 aa), MMAR_RS05785 (WP_012393050.1, 182 aa)
Not found in this genome: DotC (COG6034), DotD (COG6035), DotE (COG6036), DotF (COG6037), DotH (COG6038), DotN (COG6039)
